N-acetylneuraminate degradation in Corynebacterium kutscheri

Class: Amino-sugar metabolism. Proteins placed by automatic annotation (unreviewed entries).

Sub-pathway: D-fructose 6-phosphate from N-acetylneuraminate
Step 3 of 5: N-acylglucosamine-6-phosphate 2-epimerase (EC 5.1.3.9). Genes: nanE (UL82_09135, A0A0F6R0X3)
  an N-acyl-D-glucosamine 6-phosphate = an N-acyl-D-mannosamine 6-phosphate [RHEA:23932]
Step 5 of 5: glucosamine-6-phosphate deaminase (EC 3.5.99.6). Genes: nagB (UL82_09155, A0A0F6TEB6)
  alpha-D-glucosamine 6-phosphate + H2O = beta-D-fructose 6-phosphate + NH4(+) [RHEA:12172]
